Organism: Winogradskyella psychrotolerans RS-3. Proteins placed by automatic annotation (unreviewed entries).

Sub-pathway: 2-oxobutanoate from L-threonine
Step 1 of 1: threonine ammonia-lyase (EC 4.3.1.19). Genes: ilvA (ADIWIN_0224, S7VX32)
  L-threonine = 2-oxobutanoate + NH4(+) [RHEA:22108]

Sub-pathway: L-isoleucine from 2-oxobutanoate
Step 1 of 4: acetolactate synthase (EC 2.2.1.6). Genes: ADIWIN_0221 (S7VZJ1), ADIWIN_0222 (S7XFU5)
  2 pyruvate + H(+) = (2S)-2-acetolactate + CO2 [RHEA:25249]
Step 2 of 4: ketol-acid reductoisomerase (NADP(+)) (EC 1.1.1.86); ketol-acid reductoisomerase [NAD(P)(+)] (EC 1.1.1.383). Genes: ilvC (ADIWIN_0223, S7X712)
  (2R)-2,3-dihydroxy-3-methylbutanoate + NADP(+) = (2S)-2-acetolactate + NADPH + H(+) [RHEA:22068]
  (2R,3R)-2,3-dihydroxy-3-methylpentanoate + NADP(+) = (S)-2-ethyl-2-hydroxy-3-oxobutanoate + NADPH + H(+) [RHEA:13493]
Step 3 of 4: dihydroxy-acid dehydratase (EC 4.2.1.9). Genes: ilvD (ADIWIN_0220, S7VXI4)
  (2R)-2,3-dihydroxy-3-methylbutanoate = 3-methyl-2-oxobutanoate + H2O [RHEA:24809]
  (2R,3R)-2,3-dihydroxy-3-methylpentanoate = (S)-3-methyl-2-oxopentanoate + H2O [RHEA:27694]
Step 4 of 4: branched-chain-amino-acid transaminase (EC 2.6.1.42). Genes: ADIWIN_2326 (S7X9M2)
  L-leucine + 2-oxoglutarate = 4-methyl-2-oxopentanoate + L-glutamate [RHEA:18321]
  L-valine + 2-oxoglutarate = 3-methyl-2-oxobutanoate + L-glutamate [RHEA:24813]
  L-isoleucine + 2-oxoglutarate = (S)-3-methyl-2-oxopentanoate + L-glutamate [RHEA:24801]

Pathway: L-isoleucine biosynthesis (amino-acid biosynthesis) in Winogradskyella psychrotolerans RS-3.
